Pentose and glucuronate interconversion in Catellatospora coxensis

Class: Carbohydrate metabolism. Proteins placed by automatic annotation (unreviewed entries).

Member: glucuronate isomerase (EC 5.3.1.12). Genes: uxaC (Cco03nite_65950, A0A8J3L8G8)
  D-glucuronate = D-fructuronate [RHEA:13049]
